Tricarboxylic acid cycle in Onchocerca ochengi

Class: Carbohydrate metabolism. Proteins placed by automatic annotation (unreviewed entries).

Sub-pathway: isocitrate from oxaloacetate
Step 2 of 2: aconitate hydratase (EC 4.2.1.3). Genes: NOO_LOCUS6595 (A0A3P6UXJ4)
  citrate = D-threo-isocitrate [RHEA:10336]

Sub-pathway: succinate from succinyl-CoA (ligase route)
Step 1 of 1: succinate--CoA ligase (ADP-forming) (EC 6.2.1.5); succinate--CoA ligase (GDP-forming) (EC 6.2.1.4). Genes: NOO_LOCUS6379 (A0A182EE75), NOO_LOCUS8770 (A0A182EKY1)
  succinate + ATP + CoA = succinyl-CoA + ADP + phosphate [RHEA:17661]
  GTP + succinate + CoA = succinyl-CoA + GDP + phosphate [RHEA:22120]

Sub-pathway: fumarate from succinate (eukaryal route)
Step 1 of 1: succinate dehydrogenase (EC 1.3.5.1). Genes: NOO_LOCUS7224 (A0A182EGK2), NOO_LOCUS7814 (A0A182EI85)
  a quinone + succinate = fumarate + a quinol [RHEA:40523]

Not placed at a step:
Other members. Genes: NOO_LOCUS8155 (A0A182EJ71), NOO_LOCUS11524 (A0A182ETP7), NOO_LOCUS8287 (A0A3P6V993), NOO_LOCUS11612 (A0A3P7KFE7)
